A KEGG organism pathway
Organism: Streptomyces kordofanensis (Prokaryotes > Bacteria > Actinomycetota > Streptomyces)
The steps and any description are KEGG's general ones. This genome's genes are matched to them by orthology.
Only part of this genome's gene assignments is listed here.

[Genes]
LUW75_05160: D-alanine--D-alanine ligase [K01921; EC 6.3.2.4]

The pathway described above: Vancomycin resistance - Streptomyces kordofanensis
KEGG pathway skor01502
Class: Human Diseases > Drug resistance: antimicrobial
